Pathway: Tyrosine metabolism - Paenibacillus aurantius
KEGG pathway paun00350
Organism: Paenibacillus aurantius (Prokaryotes > Bacteria > Bacilli > Paenibacillus)
Projected from a reference pathway through KEGG orthologs, so not all of it need apply to this organism.
Class: Metabolism > Amino acid metabolism

Reactions:
* L-Tyrosine <=> 3-(4-Hydroxyphenyl)pyruvate. L-Tyrosine + 2-Oxoglutarate <=> 3-(4-Hydroxyphenyl)pyruvate + L-Glutamate (R00734, EC 2.6.1.9). Catalysed by histidinol-phosphate aminotransferase: hisC (MJA45_16715), hisC (MJA45_17120).
* 2,4-Dihydroxyhept-2-enedioate => Succinate semialdehyde. Succinate semialdehyde + Pyruvate <=> 2,4-Dihydroxyhept-2-enedioate (R01647, EC 4.1.2.52). Catalysed by 4-hydroxy-2-oxoheptanedioate aldolase: MJA45_09390.
* Succinate semialdehyde => Succinate. Succinate semialdehyde + NAD+ + H2O <=> Succinate + NADH + H+ (R00713, EC 1.2.1.16). Catalysed by succinate-semialdehyde dehydrogenase / glutarate-semialdehyde dehydrogenase: MJA45_15600.
* Succinate semialdehyde => Succinate. Succinate semialdehyde + NADP+ + H2O <=> Succinate + NADPH + H+ (R00714, EC 1.2.1.16, 1.2.1.79). Catalysed by succinate-semialdehyde dehydrogenase / glutarate-semialdehyde dehydrogenase: MJA45_15600.
* 3,4-Dihydroxyphenylethyleneglycol <=> 3,4-Dihydroxymandelaldehyde. 3,4-Dihydroxyphenylethyleneglycol + NAD+ <=> 3,4-Dihydroxymandelaldehyde + NADH + H+ (R04880, EC 1.1.1.1). Catalysed by S-(hydroxymethyl)glutathione dehydrogenase / alcohol dehydrogenase: MJA45_05550, MJA45_28210.
